Organism: Drosophila virilis. Proteins placed by automatic annotation (unreviewed entries).

Other members. Genes: Dvir\GJ11878 (Dvir_GJ11878, B4LCL4), Dvir\GJ14052 (Dvir_GJ14052, B4LCP1), Dvir\GJ11260 (Dvir_GJ11260, B4LCR2), Dvir\GJ11868 (Dvir_GJ11868, B4LD15), Dvir\GJ12411 (Dvir_GJ12411, B4LDH7), Dvir\GJ12975 (Dvir_GJ12975, B4LDS5), Dvir\GJ13569 (Dvir_GJ13569, B4LDY7), Dvir\GJ12343 (Dvir_GJ12343, B4LE73), Dvir\sina (Dvir_GJ12342, B4LE74), Dvir\GJ12273 (Dvir_GJ12273, B4LF02), Dvir\GJ13769 (Dvir_GJ13769, B4LG30), Dvir\GJ13313 (Dvir_GJ13313, B4LH60), Dvir\GJ13858 (Dvir_GJ13858, B4LH67), Dvir\GJ11442 (Dvir_GJ11442, B4LH99), Dvir\GJ20835 (Dvir_GJ20835, B4LJA5), Dvir\GJ20688 (Dvir_GJ20688, B4LKU6), Dvir\GJ21820 (Dvir_GJ21820, B4LMV7), Dvir\GJ22447 (Dvir_GJ22447, B4LNJ0), Dvir\GJ21383 (Dvir_GJ21383, B4LPM4), Dvir\GJ20395 (Dvir_GJ20395, B4LPS4), Dvir\GJ21432 (Dvir_GJ21432, B4LQ37), Dvir\GJ21999 (Dvir_GJ21999, B4LQ85), Dvir\GJ22314 (Dvir_GJ22314, B4LQM8), Dvir\GJ21961 (Dvir_GJ21961, B4LR02), Dvir\GJ17555 (Dvir_GJ17555, B4LRE9), Dvir\GJ11592 (Dvir_GJ11592, B4LS20), Dvir\GJ11058 (Dvir_GJ11058, B4LSZ7), Dvir\GJ22930 (Dvir_GJ22930, B4LVA8), Dvir\GJ24224 (Dvir_GJ24224, B4LVW8), Dvir\GJ23685 (Dvir_GJ23685, B4LWG6), Dvir\GJ18842 (Dvir_GJ18842, B4M1J1), Dvir\GJ18821 (Dvir_GJ18821, B4M1M7), Dvir\GJ18601 (Dvir_GJ18601, B4M2R2), Dvir\GJ19014 (Dvir_GJ19014, B4M370), Dvir\GJ19003 (Dvir_GJ19003, B4M390), Dvir\GJ18979 (Dvir_GJ18979, B4M3D6), Dvir\GJ18891 (Dvir_GJ18891, B4M3T4), Dvir\GJ10115 (Dvir_GJ10115, B4M533), Dvir\GJ10686 (Dvir_GJ10686, B4M620), Dvir\GJ10368 (Dvir_GJ10368, B4M6K9), Dvir\GJ16538 (Dvir_GJ16538, B4M712), Dvir\GJ16727 (Dvir_GJ16727, B4M826), Dvir\GJ16794 (Dvir_GJ16794, B4M8E2), Dvir\GJ18006 (Dvir_GJ18006, B4M916), Dvir\GJ18276 (Dvir_GJ18276, B4M9A3), Dvir\GJ17869 (Dvir_GJ17869, B4M9Q7), Dvir\GJ18365 (Dvir_GJ18365, B4M9Q8), Dvir\GJ15642 (Dvir_GJ15642, B4MAL3), Dvir\GJ18517 (Dvir_GJ18517, B4MG75), Dvir\GJ18483 (Dvir_GJ18483, B4MGD0), Dvir\GJ16065 (Dvir_GJ16065, B4MGL7), sina (Q5I600), Dvir\GJ10436 (Dvir_GJ10436, A0A0Q9W0T5), Dvir\GJ25975 (Dvir_GJ25975, A0A0Q9W0X5), Dvir\GJ16898 (Dvir_GJ16898, A0A0Q9WJI5), Dvir\GJ11367 (Dvir_GJ11367, A0A0Q9WJY0)

Pathway: protein ubiquitination (protein modification) in Drosophila virilis.
